KBase model GCF_000013865.1: Phenylalanine metabolism
Organism: Polaromonas sp. JS666
10 reactions and 19 genes.
The model file names no subsystems; reactions are grouped by the subsystem or pathway that their identifiers have in BiGG, VMH, KEGG or MetaCyc, so a group may be only a fragment of its pathway.

1. 2-phenylacetamide amidohydrolase, EC 3.5.1.4
   H2O + H+ + 2-Phenylacetamide <=> NH3 + PACT  (cytosol)
   Genes: BPRO_RS02800

2. 3-(2-hydroxyphenyl)propanoate,NADH2:oxygen oxidoreductase(3-hydroxylating), EC 1.14.13.4
   NADH + O2 + H+ + Melilotate => H2O + NAD + 2,3-Dihydroxyphenylpropanoate  (cytosol)
   Genes: BPRO_RS14965

3. L-Phenylalanine,tetrahydrobiopterin:oxygen oxidoreductase (4-hydroxylating), EC 1.14.16.1
   O2 + L-Phenylalanine + Tetrahydrobiopterin => H2O + L-Tyrosine + Dihydrobiopterin  (cytosol)
   Genes: BPRO_RS21050 and BPRO_RS00845

4. (S)-3-hydroxyacyl-CoA:NAD+ oxidoreductase, EC 1.1.1.157, 1.1.1.35
   NAD + 4 H+ + (3S)-3-Hydroxyadipyl-CoA <=> NADH + 3-Oxoadipyl-CoA  (cytosol)
   Genes: BPRO_RS19760 and BPRO_RS12775 and BPRO_RS15045 and BPRO_RS14730 and BPRO_RS12290

5. 4-hydroxy-2-oxopentanoate pyruvate-lyase (acetaldehyde-forming), EC 4.1.3.39
   Pyruvate + Acetaldehyde <=> 4-Hydroxy-2-oxovalerate  (cytosol)
   Genes: BPRO_RS25695

6. (2E)-3-(3-hydroxyphenyl)prop-2-enoate,NADH:oxygen oxidoreductase (2-hydroxylating), EC 1.14.13.127
   NADH + O2 + H+ + 3-Coumaric acid => H2O + NAD + 2,3-dihydroxicinnamic acid  (cytosol)
   Genes: BPRO_RS14965

7. 2-oxopent-4-enoate hydratase, EC 4.2.1.80
   H2O + Oxopent-4-enoate => 4-Hydroxy-2-oxovalerate  (cytosol)
   Genes: BPRO_RS25685 and BPRO_RS02750

8. 3-(3-hydroxyphenyl)propanoate,NADH:oxygen oxidoreductase (2-hydroxylating), EC 1.14.13.127
   NADH + O2 + H+ + Dihydro-3-coumaric acid => H2O + NAD + 2,3-Dihydroxyphenylpropanoate  (cytosol)
   Genes: BPRO_RS14965

9. L-Phenylalanine:2-oxoglutarate aminotransferase, EC 2.6.1.1, 2.6.1.5, 2.6.1.57
   2-Oxoglutarate + L-Phenylalanine <=> L-Glutamate + Phenylpyruvate  (cytosol)
   Genes: BPRO_RS10820 or (BPRO_RS03950 and BPRO_RS08445) or BPRO_RS10820

10. Phenylpyruvate:oxygen oxidoreductase (hydroxylating,decarboxylating), EC 1.13.11.27
   O2 + Phenylpyruvate => CO2 + 2-Hydroxyphenylacetate  (cytosol)
   Genes: BPRO_RS09225 and BPRO_RS09230 and BPRO_RS21040 and BPRO_RS22490